Valine, leucine and isoleucine biosynthesis - Photorhabdus akhurstii
KEGG pathway pakh00290
Organism: Photorhabdus akhurstii (Prokaryotes > Bacteria > Enterobacteria > Photorhabdus)
Genes are placed on KEGG's reference pathway by orthology. The organism may not use every step.
Class: Metabolism > Amino acid metabolism

[Valine/isoleucine biosynthesis, pyruvate => valine / 2-oxobutanoate => isoleucine (module M00019, complete in this genome)]
(1) Pyruvate => (S)-2-Acetolactate. (S)-2-Acetolactate + CO2 <=> 2 Pyruvate (R00226, EC 2.2.1.6). Catalysed by acetolactate synthase I/II/III large subunit: B0X70_18470; acetolactate synthase I/III small subunit: B0X70_18465; acetolactate synthase II small subunit: B0X70_23675.
(2) (S)-2-Acetolactate <=> 3-Hydroxy-3-methyl-2-oxobutanoic acid (R05071, EC 1.1.1.86). Catalysed by ketol-acid reductoisomerase: B0X70_23595.
(3) 3-Hydroxy-3-methyl-2-oxobutanoic acid <=> (R)-2,3-Dihydroxy-3-methylbutanoate. (R)-2,3-Dihydroxy-3-methylbutanoate + NADP+ <=> 3-Hydroxy-3-methyl-2-oxobutanoic acid + NADPH + H+ (R04440, EC 1.1.1.86). Catalysed by ketol-acid reductoisomerase: B0X70_23595.
Alternative to steps 2-3: (S)-2-Acetolactate => (R)-2,3-Dihydroxy-3-methylbutanoate. (R)-2,3-Dihydroxy-3-methylbutanoate + NADP+ <=> (S)-2-Acetolactate + NADPH + H+ (R04439, EC 1.1.1.86). Catalysed by ketol-acid reductoisomerase: B0X70_23595.
(4) (R)-2,3-Dihydroxy-3-methylbutanoate => 3-Methyl-2-oxobutanoic acid. (R)-2,3-Dihydroxy-3-methylbutanoate <=> 3-Methyl-2-oxobutanoic acid + H2O (R04441, EC 4.2.1.9). Catalysed by dihydroxy-acid dehydratase: B0X70_23665.
(5) 3-Methyl-2-oxobutanoic acid => L-Valine. L-Valine + 2-Oxoglutarate <=> 3-Methyl-2-oxobutanoic acid + L-Glutamate (R01214, EC 2.6.1.42). Catalysed by branched-chain amino acid aminotransferase: B0X70_07390, B0X70_15565, B0X70_23670.
(6) New starting compound: 2-Oxobutanoate => (S)-2-Aceto-2-hydroxybutanoate. Pyruvate + 2-Oxobutanoate <=> (S)-2-Aceto-2-hydroxybutanoate + CO2 (R08648, EC 2.2.1.6). Catalysed by acetolactate synthase I/II/III large subunit: B0X70_18470; acetolactate synthase I/III small subunit: B0X70_18465; acetolactate synthase II small subunit: B0X70_23675.
(7) (S)-2-Aceto-2-hydroxybutanoate <=> (R)-3-Hydroxy-3-methyl-2-oxopentanoate (R05069, EC 1.1.1.86). Catalysed by ketol-acid reductoisomerase: B0X70_23595.
(8) (R)-3-Hydroxy-3-methyl-2-oxopentanoate <=> (R)-2,3-Dihydroxy-3-methylpentanoate. (R)-2,3-Dihydroxy-3-methylpentanoate + NADP+ <=> (R)-3-Hydroxy-3-methyl-2-oxopentanoate + NADPH + H+ (R05068, EC 1.1.1.86). Catalysed by ketol-acid reductoisomerase: B0X70_23595.
(9) (R)-2,3-Dihydroxy-3-methylpentanoate => (S)-3-Methyl-2-oxopentanoic acid. (R)-2,3-Dihydroxy-3-methylpentanoate <=> (S)-3-Methyl-2-oxopentanoic acid + H2O (R05070, EC 4.2.1.9). Catalysed by dihydroxy-acid dehydratase: B0X70_23665.
(10) (S)-3-Methyl-2-oxopentanoic acid => L-Isoleucine. L-Isoleucine + 2-Oxoglutarate <=> (S)-3-Methyl-2-oxopentanoic acid + L-Glutamate (R02199, EC 2.6.1.42). Catalysed by branched-chain amino acid aminotransferase: B0X70_07390, B0X70_15565, B0X70_23670.

[Leucine biosynthesis, 2-oxoisovalerate => 2-oxoisocaproate (module M00432, complete in this genome)]
(1) 3-Methyl-2-oxobutanoic acid + Acetyl-CoA => alpha-Isopropylmalate. alpha-Isopropylmalate + CoA <=> Acetyl-CoA + 3-Methyl-2-oxobutanoic acid + H2O (R01213, EC 2.3.3.13). Catalysed by 2-isopropylmalate synthase: B0X70_18505.
(2) alpha-Isopropylmalate <=> (2R,3S)-3-Isopropylmalate. alpha-Isopropylmalate <=> 2-Isopropylmaleate + H2O (R03968, EC 4.2.1.33). Catalysed by 3-isopropylmalate/(R)-2-methylmalate dehydratase large subunit: B0X70_18515; 3-isopropylmalate/(R)-2-methylmalate dehydratase small subunit: B0X70_18520. Then: (2R,3S)-3-Isopropylmalate <=> 2-Isopropylmaleate + H2O (R04001, EC 4.2.1.33). Catalysed by 3-isopropylmalate/(R)-2-methylmalate dehydratase large subunit: B0X70_18515; 3-isopropylmalate/(R)-2-methylmalate dehydratase small subunit: B0X70_18520.
(3) (2R,3S)-3-Isopropylmalate => 4-Methyl-2-oxopentanoate. (2R,3S)-3-Isopropylmalate + NAD+ <=> (2S)-2-Isopropyl-3-oxosuccinate + NADH + H+ (R04426, EC 1.1.1.85). Catalysed by 3-isopropylmalate dehydrogenase: B0X70_18510. Then: 4-Methyl-2-oxopentanoate + CO2 <=> (2S)-2-Isopropyl-3-oxosuccinate (R01652). Non-enzymatic.

[Isoleucine biosynthesis, pyruvate => 2-oxobutanoate (module M00535, partly present)]
(1) Pyruvate => (R)-2-Methylmalate. Reaction R07399. No gene is listed for this step.
(2) (R)-2-Methylmalate => 2-Methylmaleate. (R)-2-Methylmalate <=> 2-Methylmaleate + H2O (R03896, EC 4.2.1.35). Catalysed by 3-isopropylmalate/(R)-2-methylmalate dehydratase large subunit: B0X70_18515; 3-isopropylmalate/(R)-2-methylmalate dehydratase small subunit: B0X70_18520.
(3) 2-Methylmaleate => D-erythro-3-Methylmalate. 2-Methylmaleate + H2O <=> D-erythro-3-Methylmalate (R03898, EC 4.2.1.35). Catalysed by 3-isopropylmalate/(R)-2-methylmalate dehydratase large subunit: B0X70_18515; 3-isopropylmalate/(R)-2-methylmalate dehydratase small subunit: B0X70_18520.
(4) D-erythro-3-Methylmalate => 2-Oxobutanoate. 2-Oxobutanoate + CO2 + NADH + H+ <=> D-erythro-3-Methylmalate + NAD+ (R00994, EC 1.1.1.85). Catalysed by 3-isopropylmalate dehydrogenase: B0X70_18510.

[Further reactions]
L-Threonine => 2-Oxobutanoate. L-Threonine <=> 2-Oxobutanoate + Ammonia (R00996, EC 4.3.1.19). Catalysed by threonine dehydratase: B0X70_23660.
3-Methyl-2-oxobutanoic acid <=> L-Valine. L-Valine + Pyruvate <=> 3-Methyl-2-oxobutanoic acid + L-Alanine (R01215, EC 2.6.1.66). Catalysed by valine--pyruvate aminotransferase: B0X70_01320; alanine-synthesizing transaminase: B0X70_15850.
L-Leucine <=> 4-Methyl-2-oxopentanoate. L-Leucine + 2-Oxoglutarate <=> 4-Methyl-2-oxopentanoate + L-Glutamate (R01090, EC 2.6.1.42). Catalysed by branched-chain amino acid aminotransferase: B0X70_07390, B0X70_15565, B0X70_23670.

[Modules complete in this genome]
Valine/isoleucine biosynthesis, pyruvate => valine / 2-oxobutanoate => isoleucine (M00019)
Isoleucine biosynthesis, threonine => 2-oxobutanoate => isoleucine (M00570)
Leucine biosynthesis, 2-oxoisovalerate => 2-oxoisocaproate (M00432)
